Pathway: Porphyrin metabolism - Candidatus Palibaumannia cicadellinicola B-GSS
KEGG pathway bcig00860
Organism: Candidatus Palibaumannia cicadellinicola B-GSS (Prokaryotes > Bacteria > other Gammaproteobacteria > Palibaumannia)
Derived from the reference map by orthology, which does not show that the pathway is active here.
Class: Metabolism > Metabolism of cofactors and vitamins

[Reactions]
  L-Glutamate => L-Glutamyl-tRNA(Glu). tRNA(Glu) + L-Glutamate + ATP <=> L-Glutamyl-tRNA(Glu) + Diphosphate + AMP (R05578, EC 6.1.1.17). Catalysed by glutamyl-tRNA synthetase: gltX (AB162_404).
  Heme => Heme O. Heme + H2O + trans,trans-Farnesyl diphosphate <=> Heme O + Diphosphate (R07411, EC 2.5.1.141). Catalysed by heme o synthase: cyoE (AB162_220).
